Organism: Tripterygium wilfordii
Source: MapMan bin assignment (PLAZA 5.0)

Genes assigned to this bin (1):
- TWI73G1060

MapMan bin: Chromatin organisation > DNA methylation > RNA-directed DNA methylation (RdDM) pathway > RDR2-polymerase accessory protein (CLSY1/2)
Identifier: 12.5.1.10
Parent bin: Chromatin organisation > DNA methylation > RNA-directed DNA methylation (RdDM) pathway
